Organism: Anaerococcus nagyae. Proteins placed by automatic annotation (unreviewed entries).

Member. Genes: DXA39_05520 (A0A3E2TH77)
  butanoate + acetyl-CoA = butanoyl-CoA + acetate [RHEA:30071]
Other members. Genes: DXA39_05530 (A0A3E2TH68)

Pathway: butanoate metabolism (lipid metabolism) in Anaerococcus nagyae.
